Organism: Aliiroseovarius sediminilitoris. Proteins placed by automatic annotation (unreviewed entries).

Sub-pathway: UDP-alpha-D-glucuronate from UDP-alpha-D-glucose
Step 1 of 1: UDP-glucose 6-dehydrogenase (EC 1.1.1.22). Genes: SAMN05444851_0126 (A0A1I0MMA0)
  UDP-alpha-D-glucose + 2 NAD(+) + H2O = UDP-alpha-D-glucuronate + 2 NADH + 3 H(+) [RHEA:23596]

Pathway: UDP-alpha-D-glucuronate biosynthesis (nucleotide-sugar biosynthesis) in Aliiroseovarius sediminilitoris.
